Organism: Sus scrofa

Inferred computationally, by protein orthology, from the curated human pathway; names of forms and residue numbers follow that pathway's proteins.

Steps, following the curated links (steps without a link are placed after those that make their inputs):

1. p-CBL:GRB2 binds p-FRS2:activated FGFR4
Inputs: Activated FGFR4:p-FRS2:p-PTPN11 [plasma membrane] + p-Y371-CBL:GRB2 [cytosol]
Outputs: Activated FGFR4:p-FRS2:p-PPTN11:p-CBL:GRB2 [plasma membrane]
Where:
  Activated FGFR4:p-FRS2:p-PTPN11 = complex of p-Y542,Y580-PTPN11, Activated FGFR4:p-FRS2
  p-Y542,Y580-PTPN11: with O4'-phospho-L-tyrosine at 542, O4'-phospho-L-tyrosine at 580
  Activated FGFR4:p-FRS2 = complex of p-6Y-FRS2(1-508), Activated FGFR4
  p-6Y-FRS2(1-508): with O4'-phospho-L-tyrosine at 436, O4'-phospho-L-tyrosine at 196, O4'-phospho-L-tyrosine at 306, O4'-phospho-L-tyrosine at 349, O4'-phospho-L-tyrosine at 392, O4'-phospho-L-tyrosine at 471
  Activated FGFR4 = any of Activated FGFR4 homodimer, Activated FGFR4 bound to FGF19:BetaKlotho
  Activated FGFR4 homodimer = complex of 2 p-5Y-FGFR4, HS, 2 FGFR4-binding FGFs
  p-5Y-FGFR4: with O4'-phospho-L-tyrosine at 643, O4'-phospho-L-tyrosine at 642, O4'-phospho-L-tyrosine at 719, O4'-phospho-L-tyrosine at 754, O4'-phospho-L-tyrosine at 764
  HS = heparan sulfate
  FGFR4-binding FGFs = any of FGF1, FGF2(143-288), FGF4, FGF6, FGF8-1, FGF9, FGF16, FGF17-1, FGF18, FGF19, FGF20, GalNAc-T178-FGF23(25-251)
  GalNAc-T178-FGF23(25-251): with O-(N-acetylamino)galactosyl-L-threonine at 178
  Activated FGFR4 bound to FGF19:BetaKlotho = complex of 2 KLB, 2 p-5Y-FGFR4, 2 FGF19
  p-Y371-CBL:GRB2 = complex of GRB2-1, p-Y371-CBL
  p-Y371-CBL: with O4'-phospho-L-tyrosine at 371
  Activated FGFR4:p-FRS2:p-PPTN11:p-CBL:GRB2 = complex of Activated FGFR4:p-FRS2:p-PTPN11, p-Y371-CBL:GRB2
References, PMID: 11997436
Follows, from another pathway: Activated FGFR4 phosphorylates PPTN11
Followed by: step 2

2. CBL ubiquitinates FRS2 and FGFR4
Inputs: ubiquitin [cytosol] + Activated FGFR4:p-FRS2:p-PPTN11:p-CBL:GRB2 [plasma membrane]
Outputs: Ub-Activated FGFR4 complex:Ub-p-FRS2 [plasma membrane]
Catalyst: Activated FGFR4:p-FRS2:p-PPTN11:p-CBL:GRB2 [plasma membrane], ubiquitin protein ligase activity (EC 2.3.2.-)
Where:
  ubiquitin = any of RPS27A(1-76), UBA52(1-76), UBC(1-76)
  Ub-Activated FGFR4 complex:Ub-p-FRS2 = complex of ubiquitin, Activated FGFR4:p-FRS2:p-PPTN11:p-CBL:GRB2
References, PMID: 12815057, 11997436

3. Activated ERK1/2 threonine-phosphorylates FGFR4-associated FRS2
Inputs: 8 ATP [cytosol] + Activated FGFR4:FRS2 [plasma membrane]
Outputs: 8 ADP [cytosol] + Activated FGFR4:p-8T-FRS2 [plasma membrane]
Catalyst: p-ERK dimer [cytosol], MAP kinase activity (EC 2.7.11.24)
Where:
  Activated FGFR4:FRS2 = complex of FRS2(1-508), Activated FGFR4
  Activated FGFR4:p-8T-FRS2 = complex of Activated FGFR4, p-8T-FRS2
  p-8T-FRS2: with O-phospho-L-threonine at 132, O-phospho-L-threonine at 135, O-phospho-L-threonine at 138, O-phospho-L-threonine at 376, O-phospho-L-threonine at 452, O-phospho-L-threonine at 455, O-phospho-L-threonine at 458, O-phospho-L-threonine at 463
  p-ERK dimer = any of p-T202, Y204 MAPK3 dimer, p-T185,Y187 MAPK1 dimer
  p-T202, Y204 MAPK3 dimer = complex of 2 p-T202,Y204-MAPK3
  p-T202,Y204-MAPK3: with O-phospho-L-threonine at 202, O4'-phospho-L-tyrosine at 204
  p-T185,Y187 MAPK1 dimer = complex of 2 p-T185,Y187-MAPK1
  p-T185,Y187-MAPK1: with O-phospho-L-threonine at 185, O4'-phospho-L-tyrosine at 187
References, PMID: 12419216, 19652666, 12974390, 18452557
Follows, from another pathway: p-T,Y MAPKs dimerize

Genes (sub-pathways included) (30): BRAF, CBL, FGF1, FGF16, FGF17, FGF18, FGF19, FGF2, FGF20, FGF23, FGF4, FGF6, FGF8, FGF9, FGFR4, FRS2, GRB2, KLB, MAPK1, MAPK3, MKNK1, PPP2CA, PPP2CB, PPP2R1A, PTPN11, RPS27A, SPRY2, SRC, UBA52, UBC

Pathway: Negative regulation of FGFR4 signaling
Reactome R-SSC-5654733

Part of: Signaling by FGFR4
Sub-pathways:
- Spry regulation of FGF signaling

References, PMID: 12815057, 20940169, 11997436, 18452557